MapMan bin: Solute transport > carrier-mediated transport > MFS superfamily > iron-regulated metal cation transporter (FPN)
Species: Selaginella moellendorffii
Database: MapMan bin assignment (PLAZA 5.0)
Identifier: 24.2.2.13
Parent bin: Solute transport > carrier-mediated transport > MFS superfamily

Genes assigned to this bin (3):
- SMO115G0243
- SMO118G0042
- SMO118G0422
